L-threonine biosynthesis in Endocarpon pusillum

Class: Amino-acid biosynthesis. Proteins placed by automatic annotation (unreviewed entries).

Sub-pathway: L-threonine from L-aspartate
Step 3 of 5: homoserine dehydrogenase (EC 1.1.1.3). Genes: GJ744_005609 (A0A8H7A8M4)
  L-homoserine + NADP(+) = L-aspartate 4-semialdehyde + NADPH + H(+) [RHEA:15761]
Step 4 of 5: homoserine kinase (EC 2.7.1.39). Genes: GJ744_000471 (A0A8H7AAX6)
  L-homoserine + ATP = O-phospho-L-homoserine + ADP + H(+) [RHEA:13985]
